tRNA modification in methanogenic archaeon ISO4-H5

Genome GCA_001560915.1 (Thermoplasmatota); 32 of 67 orthologous groups present.

- DusA, tRNA-dihydrouridine synthase (COG0042; EC 1.3.1.91): AR505_0809 (AMH94530.1, 339 aa)
  (1) 5,6-dihydrouridine(20) in tRNA + NADP(+) = uridine(20) in tRNA + NADPH + H(+). (2) 5,6-dihydrouridine(20) in tRNA + NAD(+) = uridine(20) in tRNA + NADH + H(+)
- MiaB, tRNA A37 methylthiotransferase MiaB (COG0621; EC 2.8.4.3): AR505_1460 (AMH95175.1, 410 aa)
  N(6)-dimethylallyladenosine(37) in tRNA + (sulfur carrier)-SH + AH2 + 2 S-adenosyl-L-methionine = 2-methylsulfanyl-N(6)-dimethylallyladenosine(37) in tRNA + (sulfur carrier)-H + 5'-deoxyadenosine + L-methionine + A + S-adenosyl-L-homocysteine + 2 H(+)
- TsaC, tRNA A37 threonylcarbamoyladenosine synthetase subunit TsaC/SUA5/YrdC (COG0009; EC 2.7.7.87): AR505_1444 (AMH95159.1, 212 aa)
  L-threonine + hydrogencarbonate + ATP = L-threonylcarbamoyladenylate + diphosphate + H2O
- TsaD, tRNA A37 threonylcarbamoyltransferase TsaD (COG0533; EC 2.3.1.234): AR505_0115 (AMH93837.1, 327 aa)
  L-threonylcarbamoyladenylate + adenosine(37) in tRNA = N(6)-L-threonylcarbamoyladenosine(37) in tRNA + AMP + H(+)
- TcdA, tRNA A37 threonylcarbamoyladenosine dehydratase (COG1179): AR505_0103 (AMH93825.1, 267 aa), AR505_0458 (AMH94179.1, 235 aa)
- Bud32, tRNA A37 threonylcarbamoyltransferase component Bud32 (COG3642): AR505_0188 (AMH93910.1, 206 aa)
- Pcc1, tRNA A37 threonylcarbamoyladenosine modification (KEOPS) complex,  Pcc1 subunit (COG2892): AR505_1489 (AMH95204.1, 79 aa)
- Trm11, tRNA G10 N-methylase Trm11 (COG1041; EC 2.1.1.214): AR505_1586 (AMH95301.1, 336 aa)
  guanosine(10) in tRNA + S-adenosyl-L-methionine = N(2)-methylguanosine(10) in tRNA + S-adenosyl-L-homocysteine + H(+)
- QueC, 7-cyano-7-deazaguanine synthase (queuosine biosynthesis) (COG0603; EC 6.3.4.20): AR505_1415 (AMH95130.1, 228 aa)
  7-carboxy-7-carbaguanine + NH4(+) + 2 ATP = 7-cyano-7-carbaguanine + 2 AMP + 2 diphosphate + 2 H(+)
- QueD, 6-pyruvoyl-tetrahydropterin synthase (COG0720; EC 4.1.2.50): AR505_1416 (AMH95131.1, 160 aa)
  7,8-dihydroneopterin 3'-triphosphate + H2O = 6-carboxy-5,6,7,8-tetrahydropterin + triphosphate + acetaldehyde + 2 H(+)
- QueE, 7-carboxy-7-deazaguanine synthase NrdG/QueE (COG0602; EC:4.3.99.3): AR505_1414 (AMH95129.1, 209 aa)
  6-carboxy-5,6,7,8-tetrahydropterin + H(+) = 7-carboxy-7-carbaguanine + NH4(+)
- CCA1, tRNA nucleotidyltransferase (CCA-adding enzyme) (COG1746; EC 2.7.7.72): AR505_0570 (AMH94291.1, 260 aa), AR505_1583 (AMH95298.1, 441 aa)
  a tRNA precursor + 2 CTP + ATP = a tRNA with a 3' CCA end + 3 diphosphate
- Cgi121, tRNA threonylcarbamoyladenosine modification (KEOPS) complex,  Cgi121 subunit (COG1617): AR505_0608 (AMH94329.1, 108 aa)
- Gcd14, tRNA A58 N-methylase Trm61 (COG2519; EC 2.1.1.220): AR505_1683 (AMH95398.1, 255 aa)
  adenosine(58) in tRNA + S-adenosyl-L-methionine = N(1)-methyladenosine(58) in tRNA + S-adenosyl-L-homocysteine + H(+)
- Pus10, tRNA U54 and U55 pseudouridine synthase Pus10 (COG1258; EC 5.4.99.25): AR505_0136 (AMH93858.1, 411 aa)
  uridine(55) in tRNA = pseudouridine(55) in tRNA
- SEN2, tRNA splicing endonuclease subunit SEN34 (COG1676; EC 4.6.1.16): AR505_1808 (AMH95523.1, 349 aa)
  pretRNA = a 3'-half-tRNA molecule with a 5'-OH end + a 5'-half-tRNA molecule with a 2',3'-cyclic phosphate end + an intron with a 2',3'-cyclic phosphate and a 5'-hydroxyl terminus
- RluF, tRNA(Tyr)-35 pseudouridylate synthase RluF (COG1187): AR505_1233 (AMH94948.1, 245 aa)
- Tgt, Queuine/archaeosine tRNA-ribosyltransferase (COG0343; EC 2.4.2.29): AR505_0637 (AMH94358.1, 664 aa)
  7-aminomethyl-7-carbaguanine + guanosine(34) in tRNA = 7-aminomethyl-7-carbaguanosine(34) in tRNA + guanine
- TiaS, tRNA(Ile2) C34 agmatinyltransferase TiaS (COG1571; EC 6.3.4.22): AR505_0003 (AMH93729.1, 446 aa), AR505_1637 (AMH95352.1, 316 aa)
  cytidine(34) in tRNA(Ile2) + agmatine + ATP + H2O = 2-agmatinylcytidine(34) in tRNA(Ile2) + AMP + 2 phosphate + 2 H(+)
- TilS, tRNA(Ile)-lysidine synthase TilS/MesJ or tRNA-C32 2-thiocytidine synthase TtcA (COG0037; EC 6.3.4.19;EC 2.8.1.-): AR505_1204 (AMH94919.1, 306 aa)
  cytidine(34) in tRNA(Ile2) + L-lysine + ATP = lysidine(34) in tRNA(Ile2) + AMP + diphosphate + H(+)
- Trm5, tRNA-G37 N-methylase Trm5 (COG2520; EC 2.1.1.228): AR505_1285 (AMH95000.1, 334 aa), AR505_1645 (AMH95360.1, 337 aa)
  guanosine(37) in tRNA + S-adenosyl-L-methionine = N(1)-methylguanosine(37) in tRNA + S-adenosyl-L-homocysteine + H(+)
- Trm7, tRNA-C32/G34 (ribose-2'-O)-methylase Trm7 (COG0293; EC 2.1.1.205): AR505_0038 (AMH93763.1, 230 aa)
  cytidine(32)/guanosine(34) in tRNA + 2 S-adenosyl-L-methionine = 2'-O-methylcytidine(32)/2'-O-methylguanosine(34) in tRNA + 2 S-adenosyl-L-homocysteine + 2 H(+)
- TrmJ, tRNA-C32,U32 (ribose-2'-O)-methylase TrmJ or a related methyltransferase (COG0565; EC 2.1.1.200): AR505_1791 (AMH95506.1, 238 aa)
  (1) cytidine(32) in tRNA + S-adenosyl-L-methionine = 2'-O-methylcytidine(32) in tRNA + S-adenosyl-L-homocysteine + H(+). (2) uridine(32) in tRNA + S-adenosyl-L-methionine = 2'-O-methyluridine(32) in tRNA + S-adenosyl-L-homocysteine + H(+)
- Dcm, tRNA-C38 C5-methylase DNMT2/TRDMT1 (COG0270; EC 2.1.1.204): AR505_0327 (AMH94048.1, 330 aa), AR505_0339 (AMH94060.1, 301 aa), AR505_0340 (AMH94061.1, 379 aa)
  cytidine(38) in tRNA + S-adenosyl-L-methionine = 5-methylcytidine(38) in tRNA + S-adenosyl-L-homocysteine + H(+)
- CmoM, tRNA-U34 5-carboxymethoxyuridine methylase CmoM (COG2227; EC:2.1.1.-): AR505_0099 (AMH93821.1, 205 aa), AR505_0537 (AMH94258.1, 397 aa), AR505_1194 (AMH94909.1, 388 aa)
- TapT, tRNA-U47 aminocarboxypropyltransferase TapT (COG1187; EC:2.5.1.25): AR505_1233 (AMH94948.1, 245 aa)
  a uridine in tRNA + S-adenosyl-L-methionine = a 3-[(3S)-3-amino-3-carboxypropyl]uridine in tRNA + S-methyl-5'-thioadenosine + H(+)
- TrmY, tRNA pseudouridine-54 N-methylase (COG1901; EC 2.1.1.257): AR505_0759 (AMH94480.1, 204 aa)
  pseudouridine(54) in tRNA + S-adenosyl-L-methionine = N(1)-methylpseudouridine(54) in tRNA + S-adenosyl-L-homocysteine + H(+)
- Trm1, tRNA-G26 N,N-dimethylase Trm1 (COG1867; EC 2.1.1.216): AR505_1166 (AMH94881.1, 376 aa)
  guanosine(26) in tRNA + 2 S-adenosyl-L-methionine = N(2)-dimethylguanosine(26) in tRNA + 2 S-adenosyl-L-homocysteine + 2 H(+)
- TruA, tRNA-U38,U39,U40 pseudouridine synthase TruA (COG0101; EC 5.4.99.12): AR505_0065 (AMH93787.1, 264 aa)
  uridine(38/39/40) in tRNA = pseudouridine(38/39/40) in tRNA
- TruB, tRNA-U55 pseudouridine synthase TruB (COG0130; EC 5.4.99.25): AR505_0243 (AMH93965.1, 505 aa)
  uridine(55) in tRNA = pseudouridine(55) in tRNA
- TruD, tRNA(Glu) U13 pseudouridine synthase TruD (COG0585; EC 5.4.99.27): AR505_1274 (AMH94989.1, 436 aa)
  uridine(13) in tRNA = pseudouridine(13) in tRNA
- Tyw1, Wyosine [tRNA(Phe)-imidazoG37] synthetase (COG0731; EC 4.1.3.44): AR505_0827 (AMH94548.1, 329 aa)
  N(1)-methylguanosine(37) in tRNA(Phe) + pyruvate + S-adenosyl-L-methionine = 4-demethylwyosine(37) in tRNA(Phe) + 5'-deoxyadenosine + L-methionine + CO2 + H2O
Not found in this genome: MiaA (COG0324), MiaE (COG4445), TsaB (COG1214), TsaE (COG0802), TrmB (COG0220), TrmD (COG0336), MnmA (COG0482), MnmC (COG4121), MnmE (COG0486), MnmG (COG0445), PcnB (COG0617), QueA (COG0809), QueFC (COG0780), QueG (COG1600), SelU (COG2603), SpoU (COG0566), TadA (COG0590), Tan1 (COG1818), Thg1 (COG4021), TmcA (COG1444), TmcAL (COG1323), Trl1 (COG5324), Trm4 (COG0144), TrmA (COG2265), TrmFO (COG1206), CmoB (COG0500), TrmK (COG2384), TrmL (COG0219), TrmN6 (COG4123), TrmO (COG1720), TrmR (COG4122), Trm10 (COG2419), Trm14 (COG0116), Tyw3 (COG1590),  (COG2117)
